A KEGG organism pathway
Organism: Citrifermentans bemidjiense (Prokaryotes > Bacteria > Thermodesulfobacteriota > Citrifermentans)
Derived from the reference map by orthology, which does not show that the pathway is active here.

Reaction sequence 1:
1. L-Glutamate => L-Glutamyl 5-phosphate. ATP + L-Glutamate <=> ADP + L-Glutamyl 5-phosphate (R00239, EC 2.7.2.11). Catalysed by glutamate 5-kinase: proB (Gbem_3779).
2. L-Glutamyl 5-phosphate => L-Glutamate 5-semialdehyde. L-Glutamate 5-semialdehyde + Orthophosphate + NADP+ <=> L-Glutamyl 5-phosphate + NADPH + H+ (R03313, EC 1.2.1.41). Catalysed by glutamate-5-semialdehyde dehydrogenase: proA (Gbem_3778).
3. L-Glutamate 5-semialdehyde <=> (S)-1-Pyrroline-5-carboxylate. L-Glutamate 5-semialdehyde <=> (S)-1-Pyrroline-5-carboxylate + H2O (R03314). Non-enzymatic.
4. (S)-1-Pyrroline-5-carboxylate <=> L-Proline. L-Proline + NADP+ <=> (S)-1-Pyrroline-5-carboxylate + NADPH + H+ (R01251, EC 1.5.1.2). Catalysed by pyrroline-5-carboxylate reductase: proC (Gbem_3383).

Reaction sequence 2:
1. L-Proline => (S)-1-Pyrroline-5-carboxylate. L-Proline + Quinone <=> (S)-1-Pyrroline-5-carboxylate + Hydroquinone (R01253, EC 1.5.5.2). Catalysed by RHH-type transcriptional regulator, proline utilization regulon repressor / proline dehydrogenase / delta 1-pyrroline-5-carboxylate dehydrogenase: putA (Gbem_2411).
2. (S)-1-Pyrroline-5-carboxylate <=> L-Glutamate 5-semialdehyde. L-Glutamate 5-semialdehyde <=> (S)-1-Pyrroline-5-carboxylate + H2O (R03314). Non-enzymatic.
3. L-Glutamate 5-semialdehyde => L-Glutamate. L-Glutamate 5-semialdehyde + NADP+ + H2O <=> L-Glutamate + NADPH + H+ (R13148, EC 1.2.1.88). Catalysed by RHH-type transcriptional regulator, proline utilization regulon repressor / proline dehydrogenase / delta 1-pyrroline-5-carboxylate dehydrogenase: putA.

Further reactions:
  L-Arginine => Agmatine. L-Arginine <=> Agmatine + CO2 (R00566, EC 4.1.1.19). Catalysed by arginine decarboxylase: speA (Gbem_2916).
  (S)-1-Pyrroline-5-carboxylate <=> L-Proline. L-Proline + NAD+ <=> (S)-1-Pyrroline-5-carboxylate + NADH + H+ (R01248, EC 1.5.1.2). Catalysed by pyrroline-5-carboxylate reductase: proC.
  L-Arginine => L-Ornithine. L-Arginine + H2O <=> L-Ornithine + Urea (R00551, EC 3.5.3.1). Catalysed by arginase: Gbem_1886.
  Agmatine => N-Carbamoylputrescine. Agmatine + H2O <=> N-Carbamoylputrescine + Ammonia (R01416, EC 3.5.3.12). Catalysed by agmatine deiminase: aguA (Gbem_2471).
  N-Carbamoylputrescine => Putrescine. N-Carbamoylputrescine + H2O <=> Putrescine + CO2 + Ammonia (R01152, EC 3.5.1.53). Catalysed by N-carbamoylputrescine amidase: aguB (Gbem_2472).
  Agmatine => N1-[(S)-3-amino-3-carboxypropyl]agmatine. N1-[(S)-3-amino-3-carboxypropyl]agmatine + NADP+ + H2O <=> Agmatine + L-Aspartate 4-semialdehyde + NADPH + H+ (R13291, EC 1.5.1.55). Catalysed by carboxyaminopropylagmatine dehydrogenase: Gbem_2918.
  N1-[(S)-3-amino-3-carboxypropyl]agmatine => N1-(3-Aminopropyl)agmatine. N1-[(S)-3-amino-3-carboxypropyl]agmatine <=> N1-(3-Aminopropyl)agmatine + CO2 (R13284, EC 4.1.1.127). Catalysed by carboxyaminopropylagmatine decarboxylase: nspC (Gbem_2917).
  Creatinine <=> Creatine. Creatinine + H2O <=> Creatine (R01884, EC 3.5.2.10). Catalysed by creatinine amidohydrolase: Gbem_2138.
  Creatinine => N-Methylhydantoin. Creatinine + H2O <=> N-Methylhydantoin + Ammonia (R02922, EC 3.5.4.21). Catalysed by cytosine/creatinine deaminase: Gbem_1480.
  L-Glutamate 5-semialdehyde => L-Glutamate. L-Glutamate 5-semialdehyde + NAD+ + H2O <=> L-Glutamate + NADH + H+ (R00245, EC 1.2.1.88). Catalysed by RHH-type transcriptional regulator, proline utilization regulon repressor / proline dehydrogenase / delta 1-pyrroline-5-carboxylate dehydrogenase: putA.
  (S)-1-Pyrroline-5-carboxylate => L-Glutamate. (S)-1-Pyrroline-5-carboxylate + NAD+ + 2 H2O <=> L-Glutamate + NADH + H+ (R00707, EC 1.2.1.88). Catalysed by RHH-type transcriptional regulator, proline utilization regulon repressor / proline dehydrogenase / delta 1-pyrroline-5-carboxylate dehydrogenase: putA.
  L-1-Pyrroline-3-hydroxy-5-carboxylate => Hydroxyproline. Hydroxyproline + NAD+ <=> L-1-Pyrroline-3-hydroxy-5-carboxylate + NADH + H+ (R03291, EC 1.5.1.2). Catalysed by pyrroline-5-carboxylate reductase: proC.
  Hydroxyproline => (S)-1-Pyrroline-5-carboxylate. Hydroxyproline <=> (S)-1-Pyrroline-5-carboxylate + H2O (R11819, EC 4.2.1.172). Catalysed by trans-4-hydroxy-L-proline dehydratase: Gbem_2499.
  L-1-Pyrroline-3-hydroxy-5-carboxylate => Hydroxyproline. Hydroxyproline + NADP+ <=> L-1-Pyrroline-3-hydroxy-5-carboxylate + NADPH + H+ (R03293, EC 1.5.1.2). Catalysed by pyrroline-5-carboxylate reductase: proC.
  L-4-Hydroxyglutamate semialdehyde => L-erythro-4-Hydroxyglutamate. L-erythro-4-Hydroxyglutamate + NADH + H+ <=> L-4-Hydroxyglutamate semialdehyde + NAD+ + H2O (R05051, EC 1.2.1.88). Catalysed by RHH-type transcriptional regulator, proline utilization regulon repressor / proline dehydrogenase / delta 1-pyrroline-5-carboxylate dehydrogenase: putA.
  L-erythro-4-Hydroxyglutamate => (4R)-4-Hydroxy-2-oxoglutarate. L-erythro-4-Hydroxyglutamate + 2-Oxoglutarate <=> (4R)-4-Hydroxy-2-oxoglutarate + L-Glutamate (R05052, EC 2.6.1.1). Catalysed by aspartate aminotransferase: Gbem_3287.
  L-1-Pyrroline-3-hydroxy-5-carboxylate => L-erythro-4-Hydroxyglutamate. L-1-Pyrroline-3-hydroxy-5-carboxylate + NAD+ + 2 H2O <=> L-erythro-4-Hydroxyglutamate + NADH + H+ (R04444, EC 1.2.1.88). Catalysed by RHH-type transcriptional regulator, proline utilization regulon repressor / proline dehydrogenase / delta 1-pyrroline-5-carboxylate dehydrogenase: putA.
  L-1-Pyrroline-3-hydroxy-5-carboxylate => L-erythro-4-Hydroxyglutamate. L-1-Pyrroline-3-hydroxy-5-carboxylate + NADP+ + 2 H2O <=> L-erythro-4-Hydroxyglutamate + NADPH + H+ (R04445, EC 1.2.1.88). Catalysed by RHH-type transcriptional regulator, proline utilization regulon repressor / proline dehydrogenase / delta 1-pyrroline-5-carboxylate dehydrogenase: putA.

Other genes on the map:
  Gbem_1885: hypothetical protein [K28013; EC 4.3.1.12]

The pathway described above: Arginine and proline metabolism - Citrifermentans bemidjiense
KEGG pathway gbm00330
Class: Metabolism > Amino acid metabolism

Modules complete in this genome:
  Proline biosynthesis, glutamate => proline (M00015)
  Proline degradation, proline => glutamate (M00970)
